Gut microbiome atlas model msp_0142: Pentose and glucuronate interconversions
Organism: Blautia sp. CAG:52 & SG-772 & sp. 2789STDY5834917 (metagenomic species pangenome msp_0142)
17 reactions.
The model file names no subsystems; reactions are grouped by the subsystem or pathway that their identifiers have in BiGG, VMH, KEGG or MetaCyc, so a group may be only a fragment of its pathway.

- H2O + NADP + 2,5-Dioxopentanoate => NADPH + 2-Oxoglutarate + 2 H+ in the cytosol. 2,5-dioxopentanoate:NADP+ 5-oxidoreductase (EC 1.2.1.26), no gene assigned.
- H2O + 2 NAD + UDP-glucose => 2 NADH + 3 H+ + UDPglucuronate in the cytosol. UDPglucose:NAD+ oxidoreductase (EC 1.1.1.22), no gene assigned.
- NADP + Xylose <=> NADPH + H+ + D-Xylonolactone in the cytosol. D-xylose:NADP+ 1-oxidoreductase (EC 1.1.1.179), no gene assigned.
- ATP + D-Ribulose => ADP + D-Ribulose5-phosphate in the cytosol. ATP:D-ribulose 5-phosphotransferase (EC 2.7.1.16, 2.7.1.47), no gene assigned.
- D-Altronate => H2O + 2-keto-3-deoxygluconate in the cytosol. D-Altronate hydro-lyase (EC 4.2.1.7), no gene assigned.
- ATP + D-Lyxulose => ADP + D-Xylulose5-phosphate in the cytosol. ATP:D-xylulose 5-phosphotransferase (EC 2.7.1.17), no gene assigned.
- L-ribulose-5-phosphate <=> D-Xylulose5-phosphate in the cytosol. L-ribulose-5-phosphate 4-epimerase (EC 5.1.3.4), no gene assigned.
- L-Arabinose <=> L-Ribulose in the cytosol. L-Arabinose ketol-isomerase (EC 5.3.1.4), no gene assigned.
- ATP + L-Ribulose => ADP + L-ribulose-5-phosphate in the cytosol. ATP:L-ribulose 5-phosphotransferase (EC 2.7.1.16), no gene assigned.
- NADPH + H+ + L-Lyxulose => NADP + Xylitol in the cytosol. Xylitol:NADP+ 4-oxidoreductase (L-xylulose-forming) (EC 1.1.1.10), no gene assigned.
- NAD + D-Mannonate <=> NADH + H+ + D-Fructuronate in the cytosol. D-Mannonate:NAD+ 5-oxidoreductase (EC 1.1.1.57), no gene assigned.
- NAD + D-Altronate <=> NADH + H+ + D-Tagaturonate in the cytosol. D-Altronate:NAD+ 3-oxidoreductase (EC 1.1.1.58), no gene assigned.
- 5-Dehydro-4-deoxy-D-glucuronate <=> 2,5-Diketo-3-deoxy-D-gluconate in the cytosol. 5-Dehydro-4-deoxy-D-glucuronate ketol-isomerase (EC 5.3.1.17), no gene assigned.
- NADH + H+ + 2,5-Diketo-3-deoxy-D-gluconate => NAD + 2-keto-3-deoxygluconate in the cytosol. 2-Dehydro-3-deoxy-D-gluconate:NAD+ 5-oxidoreductase (EC 1.1.1.125, 1.1.1.127), no gene assigned.
- D-Mannonate => H2O + 2-keto-3-deoxygluconate in the cytosol. D-mannonate hydro-lyase (EC 4.2.1.8), no gene assigned.
- H2O + Digalacturonate => 2 D-Galacturonate in the cytosol. rxn05122 (EC 3.2.1.67), no gene assigned.
- H2O + Glucuronide => Alcohol + Glucuronate in the cytosol. beta-D-Glucuronoside glucuronosohydrolase (EC 3.2.1.31), no gene assigned.